Pathway: Streptomycin biosynthesis - Kitasatospora sp. MMS16-BH015
KEGG pathway kit00521
Organism: Kitasatospora sp. MMS16-BH015 (Prokaryotes > Bacteria > Actinomycetota > Kitasatospora)
Genes are placed on KEGG's reference pathway by orthology. The organism may not use every step.
Only part of this genome's gene assignments is listed here.
Class: Metabolism > Biosynthesis of other secondary metabolites

Streptomycin is an aminocyclitol-aminoglycoside antibiotic produced by Streptomyces griseus. Streptomycin consists of aminocyclitol (streptidine), 6-deoxyhexose (streptose), and N-methyl-L-glucosamine moieties, which are formed by independent biosynthetic pathways. All of the moieties are derived from D-glucose. The streptidine moiety is synthesized via myo-inositol, which is then oxidized at C-1 and transaminated to give scyllo-inosamine. After phosphorylation, the compound is transamidinated by arginine. The same procedure is repeated at the C-3 position. The streptose moiety is made from D-glucose via a dTDP-glucose pathway. The exact biosynthetic route for the N-methyl-L-glucosamine moiety is unknown, though the biosynthetic gene cluster have been proposed.

dTDP-L-Rha biosynthesis, Glc-1P => dTDP-L-Rha (module M00793, complete in this genome):
1. D-Glucose 1-phosphate => dTDP-glucose. dTTP + D-Glucose 1-phosphate <=> Diphosphate + dTDP-glucose (R02328, EC 2.7.7.24). Catalysed by glucose-1-phosphate thymidylyltransferase: CFP65_2970.
2. dTDP-glucose => dTDP-4-oxo-6-deoxy-D-glucose. dTDP-glucose <=> dTDP-4-oxo-6-deoxy-D-glucose + H2O (R06513, EC 4.2.1.46). Catalysed by dTDP-glucose 4,6-dehydratase: CFP65_2969, CFP65_5836.
3. dTDP-4-oxo-6-deoxy-D-glucose <=> dTDP-4-dehydro-beta-L-rhamnose (R06514, EC 5.1.3.13). Catalysed by dTDP-4-dehydrorhamnose 3,5-epimerase: CFP65_2971.
4. dTDP-4-dehydro-beta-L-rhamnose => dTDP-L-rhamnose. dTDP-L-rhamnose + NADP+ <=> dTDP-4-dehydro-beta-L-rhamnose + NADPH + H+ (R02777, EC 1.1.1.133). Catalysed by dTDP-4-dehydrorhamnose reductase: CFP65_2968.

Further reactions:
  D-Glucose 6-phosphate <=> 1D-myo-Inositol 3-phosphate (R07324, EC 5.5.1.4). Catalysed by myo-inositol-1-phosphate synthase: CFP65_3758.
  1D-myo-Inositol 3-phosphate => myo-Inositol. 1D-myo-Inositol 3-phosphate + H2O <=> myo-Inositol + Orthophosphate (R01187, EC 3.1.3.25). Catalysed by myo-inositol-1(or 4)-monophosphatase: CFP65_2011, CFP65_5296, CFP65_5500.
  D-Glucose => D-Glucose 6-phosphate. ATP + D-Glucose <=> ADP + D-Glucose 6-phosphate (R00299, EC 2.7.1.2). Catalysed by glucokinase: CFP65_1918, CFP65_4367, CFP65_5839, CFP65_6383, CFP65_7396, CFP65_7576.

Modules complete in this genome:
  dTDP-L-Rha biosynthesis, Glc-1P => dTDP-L-Rha (M00793)
